Organism: Chlamydomonas reinhardtii
Source: MapMan bin assignment (PLAZA 5.0)

Polymerase (1):
CHLRE_08g363837v5

Gyrase complex (2):
CHLRE_04g221650v5, CHLRE_10g440750v5

Type-Ia topoisomerase (1):
- CHLRE_10g442850v5 (uncharacterized protein)

Single-stranded (ssDNA) maintenance (2):
CHLRE_12g483700v5, CHLRE_12g483720v5

Recombination (2):
- CHLRE_04g218000v5 (uncharacterized protein)
- CHLRE_02g091550v5 (uncharacterized protein)

Genome stability maintenance (3):
CHLRE_03g204900v5 CHLRE_07g314650v5 CHLRE_07g317908v5

MapMan bin: Cell cycle organisation > organellar DNA replication
Identifier: 13.5
Parent bin: Cell cycle organisation
Child terms with annotated genes: Cell cycle organisation > organellar DNA replication > DNA polymerase (POP) (1); Cell cycle organisation > organellar DNA replication > DNA gyrase complex (2); Cell cycle organisation > organellar DNA replication > type-Ia DNA topoisomerase (1); Cell cycle organisation > organellar DNA replication > single-stranded DNA (ssDNA) maintenance (2); Cell cycle organisation > organellar DNA replication > DNA recombination (2); Cell cycle organisation > organellar DNA replication > genome stability maintenance (3)
